Histidine metabolism - Rhagoletis zephyria (snowberry fruit fly)
KEGG pathway rze00340
Organism: Rhagoletis zephyria (snowberry fruit fly) (Eukaryotes > Animals > Insects > Diptera)
Derived from the reference map by orthology, which does not show that the pathway is active here.
Class: Metabolism > Amino acid metabolism

Histidine degradation, histidine => N-formiminoglutamate => glutamate (module M00045, complete in this genome):
1. L-Histidine => Urocanate. L-Histidine <=> Urocanate + Ammonia (R01168, EC 4.3.1.3). Catalysed by histidine ammonia-lyase: 108355482.
2. Urocanate => 4-Imidazolone-5-propanoate. 4-Imidazolone-5-propanoate <=> Urocanate + H2O (R02914, EC 4.2.1.49). Catalysed by urocanate hydratase: 108371680.
3. 4-Imidazolone-5-propanoate => N-Formimino-L-glutamate. 4-Imidazolone-5-propanoate + H2O <=> N-Formimino-L-glutamate (R02288, EC 3.5.2.7). Catalysed by imidazolonepropionase: 108379892.
4. N-Formimino-L-glutamate => N-Formyl-L-glutamate. Reaction R02286. No gene is listed for this step.
5. N-Formyl-L-glutamate => L-Glutamate. Reaction R00525. No gene is listed for this step.
* Alternative to steps 4-5: N-Formimino-L-glutamate <=> L-Glutamate. 5-Formiminotetrahydrofolate + L-Glutamate <=> Tetrahydrofolate + N-Formimino-L-glutamate (R02287, EC 2.1.2.5). Catalysed by glutamate formiminotransferase / formiminotetrahydrofolate cyclodeaminase: 108371383.

Further reactions:
* Imidazole-4-acetaldehyde => Imidazole-4-acetate. Imidazole-4-acetaldehyde + NAD+ + H2O <=> Imidazole-4-acetate + NADH + H+ (R04065, EC 1.2.1.3). Catalysed by aldehyde dehydrogenase (NAD+): 108354204, 108368570, 108368576, 108369794, 108375505; aldehyde dehydrogenase family 7 member A1: Aldh7A1 (108360324), 108379145.
* Carnosine => L-Histidine. Carnosine + H2O <=> beta-Alanine + L-Histidine (R01166, EC 3.4.13.18). Catalysed by cytosolic nonspecific dipeptidase: Cndp2 (108361204), 108373660, 108378449.
* L-Histidine => Histamine. L-Histidine <=> Histamine + CO2 (R01167, EC 4.1.1.22). Catalysed by histidine decarboxylase: Hdc (108358968).
* N-Methylhistamine => Methylimidazole acetaldehyde. N-Methylhistamine + H2O + Oxygen <=> Methylimidazole acetaldehyde + Ammonia + Hydrogen peroxide (R04674, EC 1.4.3.4). Catalysed by monoamine oxidase: 108366013, 108371695.
* Methylimidazole acetaldehyde => Methylimidazoleacetic acid. Methylimidazole acetaldehyde + NAD+ + H2O <=> Methylimidazoleacetic acid + NADH + H+ (R04996, EC 1.2.1.5). Catalysed by aldehyde dehydrogenase (NAD(P)+): Aldh-III (108359609), 108373981.
* Carnosine => beta-Alanyl-N(pi)-methyl-L-histidine. S-Adenosyl-L-methionine + Carnosine <=> S-Adenosyl-L-homocysteine + beta-Alanyl-N(pi)-methyl-L-histidine (R02144, EC 2.1.1.22). Catalysed by carnosine N-methyltransferase: LOC108362256 (108362256).

Compounds on the reference map, across all species:
L-Glutamate; 2-Oxoglutarate; L-Aspartate; L-Cysteine; 5-Phospho-alpha-D-ribose 1-diphosphate; L-Histidine; Carnosine; Histamine; N-Formimino-L-glutamate; gamma-L-Glutamyl-L-cysteine; Urocanate; L-Histidinol; N-Formyl-L-aspartate; N-Formyl-L-glutamate; L-Histidinol phosphate; N(pi)-Methyl-L-histidine; beta-Alanyl-N(pi)-methyl-L-histidine; 3-(Imidazol-4-yl)-2-oxopropyl phosphate; L-Histidinal; 1-(5-Phospho-D-ribosyl)-ATP; Phosphoribosyl-AMP; Imidazole-4-acetate; Imidazol-5-yl-pyruvate; N-Formimino-L-aspartate; 4-Imidazolone-5-propanoate; 1-(5-Phosphoribosyl)imidazole-4-acetate; D-erythro-1-(Imidazol-4-yl)glycerol 3-phosphate; 1-(5'-Phosphoribosyl)-5-amino-4-imidazolecarboxamide; 5-(5-Phospho-D-ribosylaminoformimino)-1-(5-phosphoribosyl)-imidazole-4-carboxamide; N-(5'-Phospho-D-1'-ribulosylformimino)-5-amino-1-(5''-phospho-D-ribosyl)-4-imidazolecarboxamide; N-Methylhistamine; Imidazole-4-acetaldehyde; (1-Ribosylimidazole)-4-acetate; 4-Imidazolone-5-acetate; 4-(beta-Acetylaminoethyl)imidazole; Hydantoin-5-propionate; Imidazole lactate; Ergothioneine; Thiourocanic acid; 4-Oxoglutaramate; Hercynine; Methylimidazole acetaldehyde; Methylimidazoleacetic acid; N-Carbamyl-L-glutamate; Isoglutamine; Formylisoglutamine; Dihydrourocanate; S-(Hercyn-2-yl)-L-cysteine S-oxide; gamma-L-Glutamyl-S-(hercyn-2-yl)-L-cysteine S-oxide

Modules complete in this genome:
* Histidine degradation, histidine => N-formiminoglutamate => glutamate (M00045)

Related pathways:
* Pentose phosphate pathway; Purine metabolism; Alanine, aspartate and glutamate metabolism
